Pathway: O-Antigen nucleotide sugar biosynthesis - Micromonospora tulbaghiae
KEGG pathway mtua00541
Organism: Micromonospora tulbaghiae (Prokaryotes > Bacteria > Actinomycetota > Micromonospora)
Genes are placed on KEGG's reference pathway by orthology. The organism may not use every step.
Class: Metabolism > Glycan biosynthesis and metabolism

dTDP-L-Rha biosynthesis, Glc-1P => dTDP-L-Rha (module M00793, complete in this genome)
Step 1: D-Glucose 1-phosphate => dTDP-glucose. dTTP + D-Glucose 1-phosphate <=> Diphosphate + dTDP-glucose (R02328, EC 2.7.7.24). Catalysed by glucose-1-phosphate thymidylyltransferase: rfbA (CSH63_18640), rfbA (CSH63_21525).
Step 2: dTDP-glucose => dTDP-4-oxo-6-deoxy-D-glucose. dTDP-glucose <=> dTDP-4-oxo-6-deoxy-D-glucose + H2O (R06513, EC 4.2.1.46). Catalysed by dTDP-glucose 4,6-dehydratase: rfbB (CSH63_18635), CSH63_26585.
Step 3: dTDP-4-oxo-6-deoxy-D-glucose <=> dTDP-4-dehydro-beta-L-rhamnose (R06514, EC 5.1.3.13). Catalysed by dTDP-4-dehydrorhamnose 3,5-epimerase: CSH63_18645.
Step 4: dTDP-4-dehydro-beta-L-rhamnose => dTDP-L-rhamnose. dTDP-L-rhamnose + NADP+ <=> dTDP-4-dehydro-beta-L-rhamnose + NADPH + H+ (R02777, EC 1.1.1.133). Catalysed by dTDP-4-dehydrorhamnose reductase: CSH63_13210, rfbD (CSH63_18630).

ADP-LDmanHep biosynthesis, sedoheptulose-7P => ADP-LDmanHep (module M00064, partly present)
Step 1: Sedoheptulose 7-phosphate <=> D-glycero-beta-D-manno-Heptose 7-phosphate (R05645, EC 5.3.1.28). Catalysed by D-sedoheptulose 7-phosphate isomerase: CSH63_13650.
Step 2: D-glycero-beta-D-manno-Heptose 7-phosphate => D-glycero-beta-D-manno-Heptose 1,7-bisphosphate. ATP + D-glycero-beta-D-manno-Heptose 7-phosphate <=> ADP + D-glycero-beta-D-manno-Heptose 1,7-bisphosphate (R05646, EC 2.7.1.167). Catalysed by D-beta-D-heptose 7-phosphate kinase / D-beta-D-heptose 1-phosphate adenosyltransferase: CSH63_13645, rfaE2 (CSH63_14505).
Step 3: D-glycero-beta-D-manno-Heptose 1,7-bisphosphate => D-glycero-beta-D-manno-Heptose 1-phosphate. D-glycero-beta-D-manno-Heptose 1,7-bisphosphate + H2O <=> D-glycero-beta-D-manno-Heptose 1-phosphate + Orthophosphate (R05647, EC 3.1.3.82). Catalysed by D-glycero-D-manno-heptose 1,7-bisphosphate phosphatase: CSH63_27350, CSH63_33035.
Step 4: D-glycero-beta-D-manno-Heptose 1-phosphate => ADP-D-glycero-beta-D-manno-heptose. ATP + D-glycero-beta-D-manno-Heptose 1-phosphate <=> Diphosphate + ADP-D-glycero-beta-D-manno-heptose (R05644, EC 2.7.7.70). Catalysed by D-beta-D-heptose 7-phosphate kinase / D-beta-D-heptose 1-phosphate adenosyltransferase: CSH63_13645, rfaE2.
Step 5: ADP-D-glycero-beta-D-manno-heptose => ADP-L-glycero-beta-D-manno-heptose. Reaction R05176. No gene is listed for this step.

GDP-DDmanHep biosynthesis, sedoheptulose-7P => GDP-DDmanHep (module M01028, partly present)
Step 1: Sedoheptulose 7-phosphate <=> D-glycero-alpha-D-manno-Heptose 7-phosphate (R09769, EC 5.3.1.28). Catalysed by D-sedoheptulose 7-phosphate isomerase: CSH63_13650.
Step 2: D-glycero-alpha-D-manno-Heptose 7-phosphate => D-glycero-alpha-D-manno-Heptose 1,7-bisphosphate. Reaction R09770. No gene is listed for this step.
Step 3: D-glycero-alpha-D-manno-Heptose 1,7-bisphosphate => D-glycero-alpha-D-manno-Heptose 1-phosphate. D-glycero-alpha-D-manno-Heptose 1,7-bisphosphate + H2O <=> D-glycero-alpha-D-manno-Heptose 1-phosphate + Orthophosphate (R09771, EC 3.1.3.83). Catalysed by D-glycero-D-manno-heptose 1,7-bisphosphate phosphatase: CSH63_27350, CSH63_33035.
Step 4: D-glycero-alpha-D-manno-Heptose 1-phosphate => GDP-D-glycero-alpha-D-manno-heptose. Reaction R09772. No gene is listed for this step.

Further reactions
* UDP-glucose => UDP-glucuronate. UDP-glucose + H2O + 2 NAD+ <=> UDP-glucuronate + 2 NADH + 2 H+ (R00286, EC 1.1.1.22). Catalysed by UDPglucose 6-dehydrogenase: CSH63_19790.
* CDP-3,6-dideoxy-D-glucose <=> CDP-3,6-dideoxy-D-mannose (R04266, EC 5.1.3.10). Catalysed by CDP-paratose 2-epimerase: CSH63_25580.
* UDP-2-acetamido-3-amino-2,3-dideoxy-alpha-D-glucuronate => UDP-2,3-diacetamido-2,3-dideoxy-alpha-D-glucuronate. Acetyl-CoA + UDP-2-acetamido-3-amino-2,3-dideoxy-alpha-D-glucuronate <=> CoA + UDP-2,3-diacetamido-2,3-dideoxy-alpha-D-glucuronate (R10100, EC 2.3.1.201). Catalysed by UDP-2-acetamido-3-amino-2,3-dideoxy-glucuronate N-acetyltransferase: CSH63_14315.
* D-Mannose 1-phosphate <=> GDP-mannose. GTP + D-Mannose 1-phosphate <=> Diphosphate + GDP-mannose (R00885, EC 2.7.7.13). Catalysed by mannose-1-phosphate guanylyltransferase: CSH63_19755.
* D-Glucose 1-phosphate <=> UDP-glucose. UTP + D-Glucose 1-phosphate <=> Diphosphate + UDP-glucose (R00289, EC 2.7.7.9). Catalysed by UTP--glucose-1-phosphate uridylyltransferase: CSH63_20955.
* N-Acetyl-alpha-D-glucosamine 1-phosphate => UDP-N-acetyl-alpha-D-glucosamine. UTP + N-Acetyl-alpha-D-glucosamine 1-phosphate <=> Diphosphate + UDP-N-acetyl-alpha-D-glucosamine (R00416, EC 2.7.7.23). Catalysed by bifunctional UDP-N-acetylglucosamine pyrophosphorylase / glucosamine-1-phosphate N-acetyltransferase: glmU (CSH63_20740).

Modules complete in this genome
* dTDP-L-Rha biosynthesis, Glc-1P => dTDP-L-Rha (M00793)
